# Homologous recombination - Trueperella bialowiezensis
KEGG pathway tbw03440
Organism: Trueperella bialowiezensis (Prokaryotes > Bacteria > Actinomycetota > Trueperella)
The steps and any description are KEGG's general ones. This genome's genes are matched to them by orthology.
Class: Genetic Information Processing > Replication and repair

Genes
ssb_1 (NCTC13354_00434): Helix-destabilizing protein [K03111]
ssb_2 (NCTC13354_01038): Helix-destabilizing protein [K03111]
recF (NCTC13354_01061): DNA replication and repair protein recF [K03629]
recO (NCTC13354_01849): Recombination protein O [K03584]
recR (NCTC13354_00819): Recombination protein RecR [K06187]
recA (NCTC13354_00316): Recombinase A [K03553]
ruvA (NCTC13354_00160): Holliday junction ATP-dependent DNA helicase RuvA [K03550]
ruvB (NCTC13354_00159): Holliday junction ATP-dependent DNA helicase RuvB [K03551; EC 5.6.2.4]
ruvC (NCTC13354_00161): Crossover junction endodeoxyribonuclease RuvC [K01159; EC 3.1.21.10]
recG (NCTC13354_01763): ATP-dependent DNA helicase recG [K03655; EC 5.6.2.4]
NCTC13354_01234: Divergent AAA domain [K03655; EC 5.6.2.4]
dnaE_2 (NCTC13354_00278): DNA polymerase III subunit alpha [K02337; EC 2.7.7.7]
dnaN (NCTC13354_01060): DNA polymerase III subunit beta [K02338; EC 2.7.7.7]
dnaX_1 (NCTC13354_00820): DNA polymerase III subunit tau [K02343; EC 2.7.7.7]
NCTC13354_01827: DNA polymerase III, delta subunit [K02340; EC 2.7.7.7]
dnaX_2 (NCTC13354_00852): DNA polymerase III subunit tau [K02341; EC 2.7.7.7]
polC_3 (NCTC13354_00481): DNA polymerase III polC-type [K02342; EC 2.7.7.7]
polC_1 (NCTC13354_00202): DNA polymerase III polC-type [K02342; EC 2.7.7.7]
uvrC_2 (NCTC13354_00213): Excinuclease ABC subunit C [K02342; EC 2.7.7.7]
priA_1 (NCTC13354_00120): Primosomal protein N' [K04066; EC 5.6.2.4]
